L-threonine biosynthesis in Pseudooceanicola albus

Class: Amino-acid biosynthesis. Proteins placed by automatic annotation (unreviewed entries).

Sub-pathway: L-threonine from L-aspartate
Step 1 of 5: aspartate kinase (EC 2.7.2.4). Genes: GR170_05130 (A0A6L7G144)
  L-aspartate + ATP = 4-phospho-L-aspartate + ADP [RHEA:23776]
Step 2 of 5: aspartate-semialdehyde dehydrogenase (EC 1.2.1.11). Genes: asd (GR170_18415, A0A6L7G6W7)
  L-aspartate 4-semialdehyde + phosphate + NADP(+) = 4-phospho-L-aspartate + NADPH + H(+) [RHEA:24284]
Step 5 of 5: threonine synthase (EC 4.2.3.1). Genes: GR170_05190 (A0A6L7G126)
  O-phospho-L-homoserine + H2O = L-threonine + phosphate [RHEA:10840]

Not placed at a step:
Other members. Genes: GR170_15460 (A0A6L7G763)
